A KEGG organism pathway
Organism: Rosistilla carotiformis (Prokaryotes > Bacteria > Planctomycetota > Rosistilla)
The steps and any description are KEGG's general ones. This genome's genes are matched to them by orthology.
Only part of this genome's gene assignments is listed here.

## Reactions
* Trinitrotoluene => 4-Hydroxylamino-2,6-dinitrotoluene. Trinitrotoluene + 2 NADPH + 2 H+ <=> 4-Hydroxylamino-2,6-dinitrotoluene + 2 NADP+ + H2O (R08014, EC 1.-.-.-). Catalysed by nitroreductase / dihydropteridine reductase: nfnB (Poly24_29330).
* Trinitrotoluene => 4-Hydroxylamino-2,6-dinitrotoluene. Trinitrotoluene + 2 NADH + 2 H+ <=> 4-Hydroxylamino-2,6-dinitrotoluene + 2 NAD+ + H2O (R08017, EC 1.-.-.-). Catalysed by nitroreductase / dihydropteridine reductase: nfnB.
* Trinitrotoluene => 2-Hydroxylamino-4,6-dinitrotoluene. Trinitrotoluene + 2 NADH + 2 H+ <=> 2-Hydroxylamino-4,6-dinitrotoluene + 2 NAD+ + H2O (R08042, EC 1.-.-.-). Catalysed by nitroreductase / dihydropteridine reductase: nfnB.

Name of this pathway: Nitrotoluene degradation - Rosistilla carotiformis
KEGG pathway rcf00633
Class: Metabolism > Xenobiotics biodegradation and metabolism
